Calvin cycle in Raphanus sativus

Class: Carbohydrate biosynthesis. Proteins placed by automatic annotation (unreviewed entries).

Member: phosphoribulokinase (EC 2.7.1.19). Genes: LOC108819071 (A0A6J0KI11), LOC108853920 (A0A6J0NGI5), LOC108862862 (A0A6J0P7F1)
  D-ribulose 5-phosphate + ATP = D-ribulose 1,5-bisphosphate + ADP + H(+) [RHEA:19365]
